Organism: Setaria viridis
Source: MapMan bin assignment (PLAZA 5.0)

Genes assigned to this bin (1):
- LOC117837382 (uncharacterized LOC117837382)

MapMan bin: Protein translocation > nucleus > nucleocytoplasmic transport > cargo receptor activities > transport karyopherin (XPO4)
Identifier: 23.5.1.2.12
Parent bin: Protein translocation > nucleus > nucleocytoplasmic transport > cargo receptor activities
